IMP biosynthesis via de novo pathway in Varroa destructor

Class: Purine metabolism. Proteins placed by automatic annotation (unreviewed entries).

Sub-pathway: 5-amino-1-(5-phospho-D-ribosyl)imidazole from N(2)-formyl-N(1)-(5-phospho-D-ribosyl)glycinamide
Step 2 of 2: phosphoribosylformylglycinamidine cyclo-ligase (EC 6.3.3.1); phosphoribosylamine--glycine ligase (EC 6.3.4.13); phosphoribosylglycinamide formyltransferase 1 (EC 2.1.2.2). Genes: LOC111253747 (A0A7M7KR03)
  2-formamido-N(1)-(5-O-phospho-beta-D-ribosyl)acetamidine + ATP = 5-amino-1-(5-phospho-beta-D-ribosyl)imidazole + ADP + phosphate + H(+) [RHEA:23032]
  5-phospho-beta-D-ribosylamine + glycine + ATP = N(1)-(5-phospho-beta-D-ribosyl)glycinamide + ADP + phosphate + H(+) [RHEA:17453]
  N(1)-(5-phospho-beta-D-ribosyl)glycinamide + (6R)-10-formyltetrahydrofolate = N(2)-formyl-N(1)-(5-phospho-beta-D-ribosyl)glycinamide + (6S)-5,6,7,8-tetrahydrofolate + H(+) [RHEA:15053]

Sub-pathway: 5-amino-1-(5-phospho-D-ribosyl)imidazole-4-carboxamide from 5-amino-1-(5-phospho-D-ribosyl)imidazole-4-carboxylate
Step 2 of 2: adenylosuccinate lyase (EC 4.3.2.2). Genes: LOC111244128 (A0A7M7J426)
  N(6)-(1,2-dicarboxyethyl)-AMP = fumarate + AMP [RHEA:16853]
  (2S)-2-[5-amino-1-(5-phospho-beta-D-ribosyl)imidazole-4-carboxamido]succinate = 5-amino-1-(5-phospho-beta-D-ribosyl)imidazole-4-carboxamide + fumarate [RHEA:23920]
Step 2 of 2: adenylosuccinate lyase (EC 4.3.2.2). Genes: LOC111244128 (A0A7M7J3Z8)
  (2S)-2-[5-amino-1-(5-phospho-beta-D-ribosyl)imidazole-4-carboxamido]succinate = 5-amino-1-(5-phospho-beta-D-ribosyl)imidazole-4-carboxamide + fumarate [RHEA:23920]
  N(6)-(1,2-dicarboxyethyl)-AMP = fumarate + AMP [RHEA:16853]

Sub-pathway: IMP from 5-formamido-1-(5-phospho-D-ribosyl)imidazole-4-carboxamide
Step 1 of 1: IMP cyclohydrolase (EC 3.5.4.10); phosphoribosylaminoimidazolecarboxamide formyltransferase (EC 2.1.2.3). Genes: LOC111244263 (A0A7M7J6K9)
  IMP + H2O = 5-formamido-1-(5-phospho-D-ribosyl)imidazole-4-carboxamide [RHEA:18445]
  (6R)-10-formyltetrahydrofolate + 5-amino-1-(5-phospho-beta-D-ribosyl)imidazole-4-carboxamide = 5-formamido-1-(5-phospho-D-ribosyl)imidazole-4-carboxamide + (6S)-5,6,7,8-tetrahydrofolate [RHEA:22192]
  10-formyldihydrofolate + 5-amino-1-(5-phospho-beta-D-ribosyl)imidazole-4-carboxamide = 5-formamido-1-(5-phospho-D-ribosyl)imidazole-4-carboxamide + 7,8-dihydrofolate [RHEA:59144]

Sub-pathway: N(1)-(5-phospho-D-ribosyl)glycinamide from 5-phospho-alpha-D-ribose 1-diphosphate
Step 1 of 2: amidophosphoribosyltransferase (EC 2.4.2.14). Genes: LOC111244559 (A0A7M7J6G9)
  5-phospho-beta-D-ribosylamine + L-glutamate + diphosphate = 5-phospho-alpha-D-ribose 1-diphosphate + L-glutamine + H2O [RHEA:14905]

Not placed at a step:
Other members. Genes: LOC111245399 (A0A7M7JB89), LOC111251458 (A0A7M7KA30)
